Pathway: Mismatch repair - Aotus nancymaae (Ma's night monkey)
KEGG pathway anan03430
Organism: Aotus nancymaae (Ma's night monkey) (Eukaryotes > Animals > Mammals > Primates)
Derived from the reference map by orthology, which does not show that the pathway is active here.
Class: Genetic Information Processing > Replication and repair

Genes
  POLD1 (105724206): DNA polymerase delta subunit 1 [K02327; EC 2.7.7.7]
  POLD2 (105708073): DNA polymerase delta subunit 2 [K02328]
  POLD3 (105729022): DNA polymerase delta subunit 3 [K03504]
  POLD4 (105717611): DNA polymerase delta subunit 4 [K03505]
  PCNA (105719350): proliferating cell nuclear antigen [K04802]
  RPA1 (105714381): replication factor A1 [K07466]
  MLH1 (105719567): DNA mismatch repair protein MLH1 [K08734]
  MSH2 (105731819): DNA mismatch repair protein MSH2 [K08735]
  MSH3 (105730747): DNA mismatch repair protein MSH3 [K08736]
  MSH6 (105731833): DNA mismatch repair protein MSH6 [K08737]
  MLH3 (105707305): DNA mismatch repair protein MLH3 [K08739]
  105708560: replication factor A3 [K10740]
  RPA3 (105716176): replication factor A3 [K10740]
  110567335: replication protein A 30 kDa subunit [K10741]
  EXO1 (105711124): exonuclease 1 [K10746; EC 3.1.-.-]
  LIG1 (105713005): DNA ligase 1 [K10747; EC 6.5.1.1, 6.5.1.6, 6.5.1.7]
  RFC1 (105732731): replication factor C subunit 1 [K10754]
  RFC2 (105714920): replication factor C subunit 2/4 [K10755]
  RFC4 (105729891): replication factor C subunit 2/4 [K10755]
  RFC3 (105726202): replication factor C subunit 3/5 [K10756]
  RFC5 (105728565): replication factor C subunit 3/5 [K10756]
  PMS2 (105719396): DNA mismatch repair protein PMS2 [K10858]
